MapMan bin: Protein biosynthesis > organelle machinery > plastidial ribosome > large ribosomal subunit proteome > component psRPL29
Species: Populus trichocarpa
Database: MapMan bin assignment (PLAZA 5.0)
Identifier: 17.7.2.1.25
Parent bin: Protein biosynthesis > organelle machinery > plastidial ribosome > large ribosomal subunit proteome

Genes assigned to this bin (1):
- LOC7490208 (50S ribosomal protein L29, chloroplastic)
